IMP biosynthesis via de novo pathway in Corynebacterium diphtheriae NCTC 13129

Class: Purine metabolism. Proteins placed by automatic annotation (unreviewed entries).

Sub-pathway: N(1)-(5-phospho-D-ribosyl)glycinamide from 5-phospho-alpha-D-ribose 1-diphosphate
Step 1 of 2: amidophosphoribosyltransferase (EC 2.4.2.14). Genes: purF (DIP1920, Q6NFH1)
  5-phospho-beta-D-ribosylamine + L-glutamate + diphosphate = 5-phospho-alpha-D-ribose 1-diphosphate + L-glutamine + H2O [RHEA:14905]
Step 2 of 2: phosphoribosylamine--glycine ligase (EC 6.3.4.13). Genes: purD (DIP1932, Q6NFF9)
  5-phospho-beta-D-ribosylamine + glycine + ATP = N(1)-(5-phospho-beta-D-ribosyl)glycinamide + ADP + phosphate + H(+) [RHEA:17453]

Sub-pathway: N(2)-formyl-N(1)-(5-phospho-D-ribosyl)glycinamide from N(1)-(5-phospho-D-ribosyl)glycinamide (10-formyl THF route)
Step 1 of 1: phosphoribosylglycinamide formyltransferase 1 (EC 2.1.2.2). Genes: purN (DIP0838, Q6NID9)
  N(1)-(5-phospho-beta-D-ribosyl)glycinamide + (6R)-10-formyltetrahydrofolate = N(2)-formyl-N(1)-(5-phospho-beta-D-ribosyl)glycinamide + (6S)-5,6,7,8-tetrahydrofolate + H(+) [RHEA:15053]

Sub-pathway: 5-amino-1-(5-phospho-D-ribosyl)imidazole from N(2)-formyl-N(1)-(5-phospho-D-ribosyl)glycinamide
Step 2 of 2: phosphoribosylformylglycinamidine cyclo-ligase (EC 6.3.3.1). Genes: purM (DIP1919, Q6NFH2)
  2-formamido-N(1)-(5-O-phospho-beta-D-ribosyl)acetamidine + ATP = 5-amino-1-(5-phospho-beta-D-ribosyl)imidazole + ADP + phosphate + H(+) [RHEA:23032]

Sub-pathway: 5-amino-1-(5-phospho-D-ribosyl)imidazole-4-carboxylate from 5-amino-1-(5-phospho-D-ribosyl)imidazole (N5-CAIR route)
Step 1 of 2: 5-(carboxyamino)imidazole ribonucleotide synthase (EC 6.3.4.18). Genes: purK (DIP0663, Q6NIV3)
  5-amino-1-(5-phospho-beta-D-ribosyl)imidazole + hydrogencarbonate + ATP = 5-carboxyamino-1-(5-phospho-D-ribosyl)imidazole + ADP + phosphate + 2 H(+) [RHEA:19317]
Step 2 of 2: 5-(carboxyamino)imidazole ribonucleotide mutase (EC 5.4.99.18). Genes: purE (DIP0664, Q6NIV2)
  5-carboxyamino-1-(5-phospho-D-ribosyl)imidazole + H(+) = 5-amino-1-(5-phospho-D-ribosyl)imidazole-4-carboxylate [RHEA:13193]

Sub-pathway: 5-amino-1-(5-phospho-D-ribosyl)imidazole-4-carboxamide from 5-amino-1-(5-phospho-D-ribosyl)imidazole-4-carboxylate
Step 2 of 2: adenylosuccinate lyase (EC 4.3.2.2). Genes: purB (DIP1928, Q6NFG3)
  (2S)-2-[5-amino-1-(5-phospho-beta-D-ribosyl)imidazole-4-carboxamido]succinate = 5-amino-1-(5-phospho-beta-D-ribosyl)imidazole-4-carboxamide + fumarate [RHEA:23920]
  N(6)-(1,2-dicarboxyethyl)-AMP = fumarate + AMP [RHEA:16853]
